Heme O biosynthesis in Nonomuraea muscovyensis

Class: Porphyrin-containing compound metabolism. Proteins placed by automatic annotation (unreviewed entries).

Sub-pathway: heme O from protoheme
Step 1 of 1: heme o synthase (EC 2.5.1.141). Genes: ctaB (FHU36_004999, A0A7X0F0F1)
  heme b + (2E,6E)-farnesyl diphosphate + H2O = Fe(II)-heme o + diphosphate [RHEA:28070]
